Lipoic acid metabolism - Faecalibacter bovis
KEGG pathway fbo00785
Organism: Faecalibacter bovis (Prokaryotes > Bacteria > Bacteroidota > Faecalibacter)
The steps and any description are KEGG's general ones. This genome's genes are matched to them by orthology.
Class: Metabolism > Metabolism of cofactors and vitamins

## Pyruvate oxidation, pyruvate => acetyl-CoA (module M00307, complete in this genome)
1) Pyruvate + Thiamin diphosphate => 2-(alpha-Hydroxyethyl)thiamine diphosphate. Pyruvate + Thiamin diphosphate <=> 2-(alpha-Hydroxyethyl)thiamine diphosphate + CO2 (R00014, EC 1.2.4.1). Catalysed by pyruvate dehydrogenase E1 component subunit alpha: pdhA (J9309_07535); pyruvate dehydrogenase E1 component subunit beta: J9309_04055.
2) 2-(alpha-Hydroxyethyl)thiamine diphosphate + Enzyme N6-(lipoyl)lysine <=> [Dihydrolipoyllysine-residue acetyltransferase] S-acetyldihydrolipoyllysine + Thiamin diphosphate (R03270, EC 1.2.4.1). Catalysed by pyruvate dehydrogenase E1 component subunit alpha: pdhA; pyruvate dehydrogenase E1 component subunit beta: J9309_04055.
3) [Dihydrolipoyllysine-residue acetyltransferase] S-acetyldihydrolipoyllysine => Acetyl-CoA + Enzyme N6-(dihydrolipoyl)lysine. Acetyl-CoA + Enzyme N6-(dihydrolipoyl)lysine <=> CoA + [Dihydrolipoyllysine-residue acetyltransferase] S-acetyldihydrolipoyllysine (R02569, EC 2.3.1.12). Catalysed by pyruvate dehydrogenase E2 component (dihydrolipoyllysine-residue acetyltransferase): J9309_07540.
Alternative to steps 1-3: Pyruvate => Acetyl-CoA. Pyruvate + CoA + NAD+ <=> Acetyl-CoA + CO2 + NADH + H+ (R00209, EC 1.2.1.104). Catalysed by pyruvate dehydrogenase E1 component subunit alpha: pdhA; pyruvate dehydrogenase E1 component subunit beta: J9309_04055; dihydrolipoyl dehydrogenase: lpdA (J9309_10680), lpdA (J9309_10755); pyruvate dehydrogenase E2 component (dihydrolipoyllysine-residue acetyltransferase): J9309_07540.
4) Enzyme N6-(dihydrolipoyl)lysine <=> Enzyme N6-(lipoyl)lysine. Enzyme N6-(dihydrolipoyl)lysine + NAD+ <=> Enzyme N6-(lipoyl)lysine + NADH + H+ (R07618, EC 1.8.1.4). Catalysed by dihydrolipoyl dehydrogenase: lpdA.

## Lipoic acid biosynthesis, plants and bacteria, octanoyl-ACP => dihydrolipoyl-E2/H (module M00881, complete in this genome)
1) Octanoyl-[acp] => [Lipoyl-carrier protein E2]-N6-octanoyl-L-lysine. Octanoyl-[acp] + Lipoyl-carrier protein E2 <=> [Lipoyl-carrier protein E2]-N6-octanoyl-L-lysine + Acyl-carrier protein (R12427, EC 2.3.1.181). Catalysed by lipoyl(octanoyl) transferase: lipB (J9309_11465).
2) [Lipoyl-carrier protein E2]-N6-octanoyl-L-lysine => Enzyme N6-(dihydrolipoyl)lysine. [Lipoyl-carrier protein E2]-N6-octanoyl-L-lysine + [Fe-S] cluster scaffold protein carrying a [4Fe-4S]2+ cluster + 2 S-Adenosyl-L-methionine + 2 Reduced [2Fe-2S] ferredoxin + 8 H+ <=> Enzyme N6-(dihydrolipoyl)lysine + [Fe-S] cluster scaffold protein + 2 Hydrogen sulfide + 4 Fe2+ + 2 L-Methionine + 2 5'-Deoxyadenosine + 2 Oxidized [2Fe-2S] ferredoxin (R12423, EC 2.8.1.8). Catalysed by lipoyl synthase: lipA (J9309_01960).
3) From the substrate of step 1: Octanoyl-[acp] => [Glycine cleavage system H]-N6-octanoyl-L-lysine. Octanoyl-[acp] + Glycine cleavage system H <=> [Glycine cleavage system H]-N6-octanoyl-L-lysine + Acyl-carrier protein (R12428, EC 2.3.1.181). Catalysed by lipoyl(octanoyl) transferase: lipB.
4) [Glycine cleavage system H]-N6-octanoyl-L-lysine => Dihydrolipoylprotein. [Glycine cleavage system H]-N6-octanoyl-L-lysine + [Fe-S] cluster scaffold protein carrying a [4Fe-4S]2+ cluster + 2 S-Adenosyl-L-methionine + 2 Reduced [2Fe-2S] ferredoxin + 8 H+ <=> Dihydrolipoylprotein + [Fe-S] cluster scaffold protein + 2 Hydrogen sulfide + 4 Fe2+ + 2 L-Methionine + 2 5'-Deoxyadenosine + 2 Oxidized [2Fe-2S] ferredoxin (R12424, EC 2.8.1.8). Catalysed by lipoyl synthase: lipA.

## Glycine cleavage system (module M00621, complete in this genome)
1) Glycine + Lipoylprotein <=> [Protein]-S8-aminomethyldihydrolipoyllysine + CO2 (R03425, EC 1.4.4.2). Catalysed by glycine cleavage system P protein (glycine dehydrogenase): gcvP (J9309_07985).
2) [Protein]-S8-aminomethyldihydrolipoyllysine + Tetrahydrofolate <=> Dihydrolipoylprotein + 5,10-Methylenetetrahydrofolate + Ammonia (R04125, EC 2.1.2.10). Catalysed by glycine cleavage system T protein (aminomethyltransferase): gcvT (J9309_01995).
3) Dihydrolipoylprotein <=> Lipoylprotein. Dihydrolipoylprotein + NAD+ <=> Lipoylprotein + NADH + H+ (R03815, EC 1.8.1.4). Catalysed by dihydrolipoyl dehydrogenase: lpdA.
4) From the substrate of step 2: Glycine + Tetrahydrofolate => Ammonia + 5,10-Methylenetetrahydrofolate. Glycine + Tetrahydrofolate + NAD+ <=> 5,10-Methylenetetrahydrofolate + Ammonia + CO2 + NADH + H+ (R01221, EC 1.4.1.27). Catalysed by glycine cleavage system P protein (glycine dehydrogenase): gcvP; dihydrolipoyl dehydrogenase: lpdA; glycine cleavage system T protein (aminomethyltransferase): gcvT; glycine cleavage system H protein: gcvH (J9309_03495).

## Further reactions
2-Oxoglutarate + Thiamin diphosphate => 3-Carboxy-1-hydroxypropyl-ThPP. 2-Oxoglutarate + Thiamin diphosphate <=> 3-Carboxy-1-hydroxypropyl-ThPP + CO2 (R00621, EC 1.2.4.2). Catalysed by 2-oxoglutarate dehydrogenase E1 component: J9309_08980.
3-Carboxy-1-hydroxypropyl-ThPP + Enzyme N6-(lipoyl)lysine <=> [Dihydrolipoyllysine-residue succinyltransferase] S-succinyldihydrolipoyllysine + Thiamin diphosphate (R03316, EC 1.2.4.2). Catalysed by 2-oxoglutarate dehydrogenase E1 component: J9309_08980.
Links Thiamin diphosphate + 3-Methyl-2-oxobutanoic acid and 2-Methyl-1-hydroxypropyl-ThPP. 3-Methyl-2-oxobutanoic acid + Thiamin diphosphate <=> 2-Methyl-1-hydroxypropyl-ThPP + CO2 (R07599, EC 1.2.4.4). Catalysed by 2-oxoisovalerate dehydrogenase E1 component: J9309_12075.
Links 2-Methyl-1-hydroxypropyl-ThPP + Enzyme N6-(lipoyl)lysine and Thiamin diphosphate + [Dihydrolipoyllysine-residue (2-methylpropanoyl)transferase] S-(2-methylpropanoyl)dihydrolipoyllysine. 2-Methyl-1-hydroxypropyl-ThPP + Enzyme N6-(lipoyl)lysine <=> [Dihydrolipoyllysine-residue (2-methylpropanoyl)transferase] S-(2-methylpropanoyl)dihydrolipoyllysine + Thiamin diphosphate (R07600, EC 1.2.4.4). Catalysed by 2-oxoisovalerate dehydrogenase E1 component: J9309_12075.
Links Thiamin diphosphate + 4-Methyl-2-oxopentanoate and 3-Methyl-1-hydroxybutyl-ThPP. 4-Methyl-2-oxopentanoate + Thiamin diphosphate <=> 3-Methyl-1-hydroxybutyl-ThPP + CO2 (R07601, EC 1.2.4.4). Catalysed by 2-oxoisovalerate dehydrogenase E1 component: J9309_12075.
Links 3-Methyl-1-hydroxybutyl-ThPP + Enzyme N6-(lipoyl)lysine and Thiamin diphosphate + [Dihydrolipoyllysine-residue (2-methylpropanoyl)transferase] S-(3-methylbutanoyl)dihydrolipoyllysine. 3-Methyl-1-hydroxybutyl-ThPP + Enzyme N6-(lipoyl)lysine <=> [Dihydrolipoyllysine-residue (2-methylpropanoyl)transferase] S-(3-methylbutanoyl)dihydrolipoyllysine + Thiamin diphosphate (R07602, EC 1.2.4.4). Catalysed by 2-oxoisovalerate dehydrogenase E1 component: J9309_12075.
Links Thiamin diphosphate + (S)-3-Methyl-2-oxopentanoic acid and 2-Methyl-1-hydroxybutyl-ThPP. (S)-3-Methyl-2-oxopentanoic acid + Thiamin diphosphate <=> 2-Methyl-1-hydroxybutyl-ThPP + CO2 (R07603, EC 1.2.4.4). Catalysed by 2-oxoisovalerate dehydrogenase E1 component: J9309_12075.
Links 2-Methyl-1-hydroxybutyl-ThPP + Enzyme N6-(lipoyl)lysine and Thiamin diphosphate + [Dihydrolipoyllysine-residue (2-methylpropanoyl)transferase] S-(2-methylbutanoyl)dihydrolipoyllysine. 2-Methyl-1-hydroxybutyl-ThPP + Enzyme N6-(lipoyl)lysine <=> [Dihydrolipoyllysine-residue (2-methylpropanoyl)transferase] S-(2-methylbutanoyl)dihydrolipoyllysine + Thiamin diphosphate (R07604, EC 1.2.4.4). Catalysed by 2-oxoisovalerate dehydrogenase E1 component: J9309_12075.
[Dihydrolipoyllysine-residue succinyltransferase] S-glutaryldihydrolipoyllysine => Enzyme N6-(dihydrolipoyl)lysine + Glutaryl-CoA. Glutaryl-CoA + Enzyme N6-(dihydrolipoyl)lysine <=> CoA + [Dihydrolipoyllysine-residue succinyltransferase] S-glutaryldihydrolipoyllysine (R02571, EC 2.3.1.61). Catalysed by 2-oxoglutarate dehydrogenase E2 component (dihydrolipoamide succinyltransferase): J9309_06840, odhB (J9309_08985), J9309_12080.
[Dihydrolipoyllysine-residue succinyltransferase] S-succinyldihydrolipoyllysine => Succinyl-CoA + Enzyme N6-(dihydrolipoyl)lysine. Succinyl-CoA + Enzyme N6-(dihydrolipoyl)lysine <=> CoA + [Dihydrolipoyllysine-residue succinyltransferase] S-succinyldihydrolipoyllysine (R02570, EC 2.3.1.61). Catalysed by 2-oxoglutarate dehydrogenase E2 component (dihydrolipoamide succinyltransferase): J9309_06840, odhB, J9309_12080.
(R)-Lipoate => Lipoyl-AMP. ATP + (R)-Lipoate <=> Diphosphate + Lipoyl-AMP (R07770, EC 6.3.1.20). Catalysed by lipoate---protein ligase: J9309_12465.
Octanoic acid => [Lipoyl-carrier protein E2]-N6-octanoyl-L-lysine. ATP + Octanoic acid + Lipoyl-carrier protein E2 <=> [Lipoyl-carrier protein E2]-N6-octanoyl-L-lysine + AMP + Diphosphate (R12429, EC 6.3.1.20). Catalysed by lipoate---protein ligase: J9309_12465.
(R)-Lipoate => Lipoylprotein. ATP + (R)-Lipoate + Glycine cleavage system H <=> Lipoylprotein + AMP + Diphosphate (R12433, EC 6.3.1.20). Catalysed by lipoate---protein ligase: J9309_12465.
Dihydrolipoate => Dihydrolipoyl-AMP. ATP + Dihydrolipoate <=> Dihydrolipoyl-AMP + Diphosphate (R12434). Catalysed by lipoate---protein ligase: J9309_12465.
(R)-Lipoate => Enzyme N6-(lipoyl)lysine. ATP + (R)-Lipoate + Lipoyl-carrier protein E2 <=> Enzyme N6-(lipoyl)lysine + AMP + Diphosphate (R12449, EC 6.3.1.20). Catalysed by lipoate---protein ligase: J9309_12465.

## Modules complete in this genome
Glycine cleavage system (M00621)
Pyruvate oxidation, pyruvate => acetyl-CoA (M00307)
Lipoic acid biosynthesis, plants and bacteria, octanoyl-ACP => dihydrolipoyl-E2/H (M00881)
